Murein Recycling in Gilvimarinus chinensis DSM 19667
Subsystem of EMBL GEMs Gilvimarinus chinensis DSM 19667, a genome-scale metabolic model of Gilvimarinus chinensis DSM 19667. It holds 30 reactions and 17 genes.
The model file names no subsystems; reactions are grouped by the subsystem or pathway that their identifiers have in BiGG, VMH, KEGG or MetaCyc, so a group may be only a fragment of its pathway.

1. D alanine D alanine dipeptidase (ALAALAD_1), EC 3.4.13.22
   D-Alanyl-D-alanine + H2O → 2 D-Alanine  (periplasm)

2. Murein D,D-endopeptidase (murein3px4p) (periplasm) (MDDEP2pp)
   H2O + Two disacharide linked murein units, tripeptide crosslinked tetrapeptide (A2pm->D-ala) (middle of chain) → Two linked disacharide tetrapeptide and tripeptide murein units (uncrosslinked, middle of chain)  (periplasm)
   Genes: WP_020208203.1

3. Murein lytic transglycosylase (murein4p3p) (periplasm) (MLTGY2pp)
   Two linked disacharide tetrapeptide and tripeptide murein units (uncrosslinked, middle of chain) → N-Acetyl-D-glucosamine(anhydrous)N-Acetylmuramyl-tripeptide + N-Acetyl-D-glucosamine(anhydrous)N-Acetylmuramyl-tetrapeptide  (periplasm)
   Genes: WP_020208094.1 or WP_020209655.1 or WP_020210267.1 or WP_020210400.1 or WP_083915337.1

4. N-Acetyl-D-glucosamine(anhydrous)N-Acetylmuramyl-tripeptide amidase (periplasm) (AGM3PApp)
   N-Acetyl-D-glucosamine(anhydrous)N-Acetylmuramyl-tripeptide + H2O → L-alanine-D-glutamate-meso-2,6-diaminoheptanedioate + N-Acetyl-D-glucosamine(anhydrous)N-Acetylmuramic acid  (periplasm)
   Genes: WP_020209820.1

5. Tripeptide (LalaDgluMdap) transport via ABC system (periplasm) (3PEPTabcpp)
   ATP [cytosol] + H2O [cytosol] + L-alanine-D-glutamate-meso-2,6-diaminoheptanedioate [periplasm] → L-alanine-D-glutamate-meso-2,6-diaminoheptanedioate [cytosol] + ADP [cytosol] + H+ [cytosol] + Phosphate [cytosol]

6. UDP-N-acetylmuramate:L-alanyl-gamma-D-glutamyl-meso-diaminopimelate ligase (UM3PL)
   L-alanine-D-glutamate-meso-2,6-diaminoheptanedioate + ATP + UDP-N-acetylmuramate → ADP + H+ + Phosphate + UDP-N-acetylmuramoyl-L-alanyl-D-gamma-glutamyl-meso-2,6-diaminopimelate  (cytosol)
   Genes: WP_020210078.1

7. GlcNAc-anhMurNAc transport in via proton symport (periplasm) (AGMt2pp)
   N-Acetyl-D-glucosamine(anhydrous)N-Acetylmuramic acid [periplasm] + H+ [periplasm] → N-Acetyl-D-glucosamine(anhydrous)N-Acetylmuramic acid [cytosol] + H+ [cytosol]
   Genes: WP_020208393.1

8. N-Acetyl-D-glucosamine(anhydrous)N-Acetylmuramyl beta -1,4-N-acetylglucosaminidase (AGMH)
   N-Acetyl-D-glucosamine(anhydrous)N-Acetylmuramic acid + H2O → N-Acetyl-D-glucosamine + 1,6-anhydrous-N-Acetylmuramate  (cytosol)
   Genes: WP_020209589.1

9. N-acetylglucosamine kinase (ACGAMK), EC 2.7.1.59
   N-Acetyl-D-glucosamine + ATP → N-Acetyl-D-glucosamine 6-phosphate + ADP + H+  (cytosol)
   Genes: WP_020209116.1

10. 1,6-anhydrous-N-Acetylmuramate kinase (ANHMK)
   1,6-anhydrous-N-Acetylmuramate + ATP + H2O → N-acetylmuramate 6-phosphate + ADP + H+  (cytosol)
   Genes: WP_020210837.1

11. GlcNAc-anhMurNAc tripeptide transport in via proton symport (periplasm) (AGM3Pt2pp)
   N-Acetyl-D-glucosamine(anhydrous)N-Acetylmuramyl-tripeptide [periplasm] + H+ [periplasm] → N-Acetyl-D-glucosamine(anhydrous)N-Acetylmuramyl-tripeptide [cytosol] + H+ [cytosol]
   Genes: WP_020208393.1

12. N-Acetyl-D-glucosamine(anhydrous)N-Acetylmuramyl-tripeptide amidase (AGM3PA)
   N-Acetyl-D-glucosamine(anhydrous)N-Acetylmuramyl-tripeptide + H2O → L-alanine-D-glutamate-meso-2,6-diaminoheptanedioate + N-Acetyl-D-glucosamine(anhydrous)N-Acetylmuramic acid  (cytosol)
   Genes: WP_020207951.1

13. N-Acetyl-D-glucosamine(anhydrous)N-Acetylmuramyl-tripeptide beta -1,4-N-acetylglucosaminidase (AGM3PH)
   N-Acetyl-D-glucosamine(anhydrous)N-Acetylmuramyl-tripeptide + H2O → N-Acetyl-D-glucosamine + 1,6-anhydrous-N-Acetylmuramyl-tripeptide  (cytosol)
   Genes: WP_020209589.1

14. Anhydrous-N-Acetylmuramyl-tripeptide amidase (AM3PA)
   1,6-anhydrous-N-Acetylmuramyl-tripeptide + H2O → L-alanine-D-glutamate-meso-2,6-diaminoheptanedioate + 1,6-anhydrous-N-Acetylmuramate  (cytosol)
   Genes: WP_020207951.1

15. N-Acetyl-D-glucosamine(anhydrous)N-Acetylmuramyl-tetrapeptide amidase (periplasm) (AGM4PApp)
   N-Acetyl-D-glucosamine(anhydrous)N-Acetylmuramyl-tetrapeptide + H2O → L-alanine-D-glutamate-meso-2,6-diaminoheptanedioate-D-alanine + N-Acetyl-D-glucosamine(anhydrous)N-Acetylmuramic acid  (periplasm)
   Genes: WP_020209820.1

16. Tetrapeptide (LalaDgluMdapDala) transport via ABC system (periplasm) (4PEPTabcpp)
   ATP [cytosol] + H2O [cytosol] + L-alanine-D-glutamate-meso-2,6-diaminoheptanedioate-D-alanine [periplasm] → L-alanine-D-glutamate-meso-2,6-diaminoheptanedioate-D-alanine [cytosol] + ADP [cytosol] + H+ [cytosol] + Phosphate [cytosol]

17. UDP-N-acetylmuramate:L-alanyl-gamma-D-glutamyl-meso-diaminopimelate-D-alanine ligase (UM4PL)
   L-alanine-D-glutamate-meso-2,6-diaminoheptanedioate-D-alanine + ATP + UDP-N-acetylmuramate → ADP + H+ + Phosphate + UDP-N-acetylmuramoyl-L-alanyl-D-gamma-glutamyl-meso-2,6-diaminopimelate-D-alanine  (cytosol)
   Genes: WP_020210078.1

18. UDP-N-acetylmuramoyl-L-alanyl-D-gamma-glutamyl-meso-2,6-diaminopimelate-D-alanine L,D-carboxypeptidase (UM4PCP)
   H2O + UDP-N-acetylmuramoyl-L-alanyl-D-gamma-glutamyl-meso-2,6-diaminopimelate-D-alanine → D-Alanine + UDP-N-acetylmuramoyl-L-alanyl-D-gamma-glutamyl-meso-2,6-diaminopimelate  (cytosol)

19. GlcNAc-anhMurNAc tetrapeptide transport in via proton symport (periplasm) (AGM4Pt2pp)
   N-Acetyl-D-glucosamine(anhydrous)N-Acetylmuramyl-tetrapeptide [periplasm] + H+ [periplasm] → N-Acetyl-D-glucosamine(anhydrous)N-Acetylmuramyl-tetrapeptide [cytosol] + H+ [cytosol]
   Genes: WP_020208393.1

20. N-Acetyl-D-glucosamine(anhydrous)N-Acetylmuramyl-tetrapeptide amidase (AGM4PA)
   N-Acetyl-D-glucosamine(anhydrous)N-Acetylmuramyl-tetrapeptide + H2O → L-alanine-D-glutamate-meso-2,6-diaminoheptanedioate-D-alanine + N-Acetyl-D-glucosamine(anhydrous)N-Acetylmuramic acid  (cytosol)
   Genes: WP_020207951.1

21. N-Acetyl-D-glucosamine(anhydrous)N-Acetylmuramyl-tetrapeptide beta -1,4-N-acetylglucosaminidase (AGM4PH)
   N-Acetyl-D-glucosamine(anhydrous)N-Acetylmuramyl-tetrapeptide + H2O → N-Acetyl-D-glucosamine + 1,6-anhydrous-N-Acetylmuramyl-tetrapeptide  (cytosol)
   Genes: WP_020209589.1

22. Anhydrous-N-Acetylmuramyl-tetrapeptide amidase (AM4PA)
   1,6-anhydrous-N-Acetylmuramyl-tetrapeptide + H2O → L-alanine-D-glutamate-meso-2,6-diaminoheptanedioate-D-alanine + 1,6-anhydrous-N-Acetylmuramate  (cytosol)
   Genes: WP_020207951.1

23. Murein D,D-endopeptidase (murein5px4p) (periplasm) (MDDEP3pp)
   H2O + Two disacharide linked murein units, pentapeptide crosslinked tetrapeptide (A2pm->D-ala) (middle of chain) → Two linked disacharide pentapeptide and tetrapeptide murein units (uncrosslinked, middle of chain)  (periplasm)
   Genes: WP_020208203.1

24. Murein D,D-endopeptidase (murein4px4px4p) (periplasm) (MDDEP4pp)
   H2O + Three disacharide linked murein units (tetrapeptide crosslinked tetrapeptide (A2pm->D-ala) & tetrapeptide corsslinked tetrapeptide (A2pm->D-ala)) (middle of chain) → Three disacharide linked murein units (tetrapeptide crosslinked tetrapeptide (A2pm->D-ala), one uncrosslinked tetrapaptide) (middle of chain)  (periplasm)
   Genes: WP_020208203.1

25. Murein lytic transglycosylase (murein4px4p4p) (periplasm) (MLTGY4pp)
   Three disacharide linked murein units (tetrapeptide crosslinked tetrapeptide (A2pm->D-ala), one uncrosslinked tetrapaptide) (middle of chain) → N-Acetyl-D-glucosamine(anhydrous)N-Acetylmuramyl-tetrapeptide + Two disacharide linked murein units, tetrapeptide corsslinked tetrapeptide (A2pm->D-ala) (middle of chain)  (periplasm)
   Genes: WP_020208094.1 or WP_020209655.1 or WP_020210267.1 or WP_020210400.1 or WP_083915337.1

26. Murein D,D-endopeptidase (murein4px4p) (periplasm) (MDDEP1pp)
   H2O + Two disacharide linked murein units, tetrapeptide corsslinked tetrapeptide (A2pm->D-ala) (middle of chain) → Two linked disacharide tetrapeptide murein units (uncrosslinked, middle of chain)  (periplasm)
   Genes: WP_020208203.1

27. Murein lytic transglycosylase (murein4p4p) (periplasm) (MLTGY1pp)
   Two linked disacharide tetrapeptide murein units (uncrosslinked, middle of chain) → 2 N-Acetyl-D-glucosamine(anhydrous)N-Acetylmuramyl-tetrapeptide  (periplasm)
   Genes: WP_020208094.1 or WP_020209655.1 or WP_020210267.1 or WP_020210400.1 or WP_083915337.1

28. Murein L,D-endopeptidase (murein3px3p) (periplasm) (MLDEP1pp)
   H2O + Two disacharide linked murein units, tripeptide crosslinked tripeptide (A2pm->A2pm) (middle of chain) → Two linked disacharide tripeptide murein units (uncrosslinked, middle of chain)  (periplasm)
   Genes: WP_020207686.1 or WP_020207938.1 or WP_020208509.1 or WP_083915338.1

29. Murein lytic transglycosylase (murein3p3p) (periplasm) (MLTGY3pp)
   Two linked disacharide tripeptide murein units (uncrosslinked, middle of chain) → 2 N-Acetyl-D-glucosamine(anhydrous)N-Acetylmuramyl-tripeptide  (periplasm)
   Genes: WP_020208094.1 or WP_020209655.1 or WP_020210267.1 or WP_020210400.1 or WP_083915337.1

30. Murein L,D-endopeptidase (murein5px3p) (periplasm) (MLDEP2pp)
   H2O + Two disacharide linked murein units, pentapeptide corsslinked tripeptide (A2pm->A2pm) (middle of chain) → Two linked disacharide pentapeptide and tripeptide murein units (uncrosslinked, middle of chain)  (periplasm)
   Genes: WP_020207686.1 or WP_020207938.1 or WP_020208509.1 or WP_083915338.1